One subsystem of AGORA2 Lactobacillus jensenii 269 3, a genome-scale metabolic model of Lactobacillus jensenii 269 3, version 2.01: 61 reactions and 47 genes.
Reactions are grouped by the subsystem they have in other AGORA2 strains.

reaction | equation | compartment | EC | gene rule | PMID
2,3-Cyclic UMP 3-nucleotidohydrolase | 2,3-cyclic UMP(1-) + Water => 3-UMP(2-) + proton | cytoplasm | 3.1.4.16 | LACJE0001_RS04255 or BUE77_RS02095 | -
2,3-Cyclic CMP 3-nucleotidohydrolase | 2,3-Cyclic CMP + Water => 3-cmp + proton | cytoplasm | 3.1.4.16 | LACJE0001_RS04255 or BUE77_RS02095 | -
2,3-Cyclic AMP 3-nucleotidohydrolase | 2,3-Cyclic AMP + Water => 3-AMP(2-) + proton | cytoplasm | 3.1.4.16 | BUE77_RS02095 or LACJE0001_RS04255 | -
2,3-Cyclic GMP 3-nucleotidohydrolase | 2,3-Cyclic GMP + Water => 3-GMP + proton | cytoplasm | 3.1.4.16 | BUE77_RS02095 or LACJE0001_RS04255 | -
Adenylate Kinase | AMP + ATP <=> 2 ADP | cytoplasm | 2.7.4.3 | 596325.3.726_17.peg | -
adenylate kinase (Inorganic triphosphate) | AMP + triphosphate(5-) <=> ADP + Diphosphate | cytoplasm | 2.7.4.3 | BUE77_RS01975 or LACJE0001_RS03705 | -
Adentylate Kinase (GTP) | AMP + GTP <=> ADP + GDP | cytoplasm | 2.7.4.10, 2.7.4.4 | 596325.3.726_17.peg | -
Adenylate Cyclase | ATP => 3,5-cyclic AMP(1-) + Diphosphate | cytoplasm | 4.6.1.1 | LACJE0001_RS02795 or BUE77_RS03065 or LACJE0001_RS02795 or BUE77_RS03065 | -
Adenosine Kinase | Adenosine + ATP => ADP + AMP + proton | cytoplasm | 2.7.1.20, 2.7.1.74 | coaE or LACJE0001_RS06760 | -
ADPribose Diphosphatase | ADPribose + Water => AMP + 2 proton + alpha-D-Ribose 5-phosphate | cytoplasm | 3.6.1.13 | LACJE0001_RS04505 or BUE77_RS05815 | -
3, 5-Bisphosphate Nucleotidase | Water + adenosine 3,5-bismonophosphate(4-) => AMP + hydrogenphosphate | cytoplasm | 3.1.3.7, 3.1.3.97 | - | -
ATPcytidine 5-Phosphotransferase | ATP + Cytidine => ADP + CMP + proton | cytoplasm | 2.7.1.213, 2.7.1.48 | LACJE0001_RS03090 or WP_006585063.1 | -
cytidine kinase (GTP) | Cytidine + GTP => CMP + GDP + proton | cytoplasm | 2.7.1.213, 2.7.1.48 | LACJE0001_RS03090 or WP_006585063.1 | -
Cytidylate Kinase (CMP) | ATP + CMP <=> ADP + CDP | cytoplasm | 2.7.4.14, 2.7.4.25 | cmk or LACJE0001_RS04180 | -
adenylate kinase (CTP) | AMP + CTP <=> ADP + CDP | cytoplasm | - | 596325.3.726_17.peg | -
Nucleoside-Diphosphate Kinase (ATP:CDP) | ATP + CDP <=> ADP + CTP | cytoplasm | 2.7.4.6 | LACJE0001_RS05875 or ndk | -
ribonucleoside-triphosphate reductase (CTP) | CTP + Reduced thioredoxin => dCTP + Water + Oxidized thioredoxin | cytoplasm | 1.17.4.2 | LACJE0001_RS07080 | -
adenylate kinase (dCTP) | AMP + dCTP <=> ADP + dCDP | cytoplasm | - | 596325.3.726_17.peg | -
Cytidylate Kinase (dCMP) | ATP + dCMP <=> ADP + dCDP | cytoplasm | 2.7.4.13, 2.7.4.14, 2.7.4.25 | cmk or LACJE0001_RS04180 | -
Nucleoside-Diphosphate Kinase (ATP:dCDP) | ATP + dCDP <=> ADP + dCTP | cytoplasm | 2.7.4.6 | LACJE0001_RS05875 or ndk | -
Deoxyadenosine Deaminase | 2-deoxyadenosine + Water + proton => Deoxyinosine + Ammonium | cytoplasm | 3.5.4.4 | LACJE0001_RS01230 or add | -
Deoxyadenosine Kinase | ATP + 2-deoxyadenosine => ADP + dAMP(2-) + proton | cytoplasm | 2.7.1.145, 2.7.1.74, 2.7.1.76 | (LACJE0001_RS05605 or LACJE0001_RS05600) and (BUE77_RS00920 or LACJE0001_RS05605 or BUE77_RS00915 or LACJE0001_RS05600) | -
ATP:AMP Phosphotransferase Ec:2.7.4.11 | ATP + dAMP(2-) <=> ADP + dADP | cytoplasm | 2.7.4.11 | BUE77_RS01975 or LACJE0001_RS03705 | -
adenylate kinase (dATP) | AMP + dATP <=> ADP + dADP | cytoplasm | - | 596325.3.726_17.peg | -
guanylate kinase (GMPdATP) | dATP + GMP <=> dADP + GDP | cytoplasm | 2.7.4.8 | LACJE0001_RS02230 or LACJE0001_RS01065 or gmk or BUE77_RS07630 | -
Nucleoside-Diphosphate Kinase (ATP:dADP) | ATP + dADP <=> ADP + dATP | cytoplasm | 2.7.4.6 | LACJE0001_RS05875 or ndk | -
Deoxyuridine Kinase (ATP:Deoxyuridine) | ATP + Deoxyuridine => ADP + dUMP + proton | cytoplasm | 2.7.1.145, 2.7.1.21 | BUE77_RS06095 or LACJE0001_RS07950 | -
Thymidylate Synthase | dUMP + 5,10-Methylenetetrahydrofolate => 7,8-Dihydrofolate + dTMP | cytoplasm | 2.1.1.45 | 596325.3.346_20.peg | -
DTMP Kinase | ATP + dTMP => ADP + dTDP | cytoplasm | 2.7.4.12, 2.7.4.13, 2.7.4.9 | LACJE0001_RS05040 or BUE77_RS03350 or tmk | -
adenylate kinase (dTTP) | AMP + dTTP <=> ADP + dTDP | cytoplasm | - | 596325.3.726_17.peg | -
Nucleoside-Diphosphate Kinase (ATP:dTDP) | ATP + dTDP <=> ADP + dTTP | cytoplasm | 2.7.4.6 | LACJE0001_RS05875 or ndk | -
ATP:dUMP Phosphotransferase | ATP + dUMP <=> ADP + dUDP | cytoplasm | 3.2.1.18 | BUE77_RS07630 or gmk or LACJE0001_RS01065 or LACJE0001_RS02230 or tmk | -
adenylate kinase (dUTP) | AMP + dUTP <=> ADP + dUDP | cytoplasm | - | 596325.3.726_17.peg | -
Nucleoside-Diphosphate Kinase (ATP:dUDP) | ATP + dUDP <=> ADP + dUTP | cytoplasm | 2.7.4.6 | LACJE0001_RS05875 or ndk | -
Guanosine ribohydrolase | Guanosine + Water => Guanine + D-ribose | cytoplasm | 3.2.2.1 | LACJE0001_RS00830 or LACJE0001_RS03020 or LACJE0001_RS04305 or BUE77_RS05595 or BUE77_RS02835 | -
Inosine hydrolase | Water + Inosine => Hypoxanthine + D-ribose | cytoplasm | 3.2.2.8 | LACJE0001_RS00830 or LACJE0001_RS03020 or LACJE0001_RS04305 or BUE77_RS05595 or BUE77_RS02835 or mutM | -
Nucleoside-Diphosphate Kinase (ATP:GDP) | ATP + GDP <=> ADP + GTP | cytoplasm | 2.7.4.6 | LACJE0001_RS05875 or ndk | -
Nucleoside-Diphosphate Kinase (ATP:DIDP) | ATP + dIDP <=> ADP + dITP(4-) | cytoplasm | 2.7.4.6 | ndk | -
Nucleoside-Diphosphate Kinase (ATP:UDP) | ATP + UDP <=> ADP + UTP | cytoplasm | 2.7.4.6 | 596325.3.1134_16.peg | -
CTP Synthase (NH3) | ATP + Ammonium + UTP => ADP + CTP + 2 proton + hydrogenphosphate | cytoplasm | 6.3.4.2 | LACJE0001_RS00920 | -
UTPcytidine 5-phosphotransferase | Cytidine + UTP => CMP + proton + UDP | cytoplasm | 2.7.1.48 | LACJE0001_RS03090 or WP_006585063.1 | -
ribonucleoside-triphosphate reductase (UTP) | Reduced thioredoxin + UTP => dUTP + Water + Oxidized thioredoxin | cytoplasm | 1.17.4.2 | LACJE0001_RS07080 | -
Uridine triphosphate:AMP phosphotransferase | AMP + UTP <=> ADP + UDP | cytoplasm | 2.7.4.10 | 596325.3.726_17.peg | -
ATP:nucleoside-phosphate phosphotransferase | ATP + Nucleoside phosphate <=> ADP + Nucleoside diphosphate | cytoplasm | - | LACJE0001_RS01065 or LACJE0001_RS02230 or BUE77_RS07630 or gmk | -
NTP phosphohydrolase | Water + Nucleoside triphosphate <=> proton + Nucleoside diphosphate + hydrogenphosphate | cytoplasm | - | BUE77_RS06975 | -
ribonucleoside-triphosphate reductase (ATP) | ATP + Reduced thioredoxin => dATP + Water + Oxidized thioredoxin | cytoplasm | 1.17.4.2 | LACJE0001_RS07080 | -
ribonucleoside-triphosphate reductase (GTP) | GTP + Reduced thioredoxin => dGTP + Water + Oxidized thioredoxin | cytoplasm | 1.17.4.2 | LACJE0001_RS07080 | -
adenylate kinase (dGTP) | AMP + dGTP <=> ADP + dGDP | cytoplasm | - | 596325.3.726_17.peg | -
Deoxyguanylate Kinase (dGMP:ATP) | ATP + dGMP <=> ADP + dGDP | cytoplasm | 2.7.4.12, 2.7.4.13, 2.7.4.8 | LACJE0001_RS01065 or LACJE0001_RS02230 or gmk or BUE77_RS07630 or gmk or BUE77_RS07630 or LACJE0001_RS01065 or LACJE0001_RS02230 | -
Nucleoside-Diphosphate Kinase (ATP:dGDP) | ATP + dGDP <=> ADP + dGTP | cytoplasm | 2.7.4.6 | LACJE0001_RS05875 or ndk | -
Thymidine Kinase (ATP:Thymidine) | ATP + Thymidine => ADP + dTMP + proton | cytoplasm | 2.7.1.145, 2.7.1.21 | LACJE0001_RS07950 or BUE77_RS06095 | -
UMP Kinase | ATP + UMP <=> ADP + UDP | cytoplasm | 2.7.4.14, 2.7.4.22, 2.7.4.4 | LACJE0001_RS03705 or BUE77_RS01975 or LACJE0001_RS02230 or LACJE0001_RS01065 or BUE77_RS07630 or gmk | -
Xanthosine hydrolase | Water + xanthosine => D-ribose + Xanthine | cytoplasm | 3.2.2.8 | LACJE0001_RS00830 or LACJE0001_RS03020 or LACJE0001_RS04305 or BUE77_RS05595 or BUE77_RS02835 | -
ATP:Deoxyguanosine 5-Phosphotransferase | ATP + Deoxyguanosine => ADP + dGMP + proton | cytoplasm | 2.7.1.113 | ((BUE77_RS00920 or LACJE0001_RS05605 or LACJE0001_RS05600 or BUE77_RS00915) and (LACJE0001_RS05600 or LACJE0001_RS05605)) or LACJE0001_RS05605 or LACJE0001_RS05600 | -
Adenylosuccinate Synthase | L-aspartate + GTP + IMP => N6-(1,2-Dicarboxyethyl)-AMP + GDP + 2 proton + hydrogenphosphate | cytoplasm | 6.3.4.4 | 596325.3.1046.peg | -
ITPcytidine 5-phosphotransferase | Cytidine + ITP(3-) => CMP + proton + IDP(3-) | cytoplasm | 2.7.4.14 | cmk or LACJE0001_RS04180 | -
Nucleoside-Diphosphate Kinase (ATP:IDP) | ATP + IDP(3-) <=> ADP + ITP(3-) | cytoplasm | 2.7.4.6 | LACJE0001_RS05875 or ndk | -
Guanylate Kinase (GMP:ATP) | ATP + GMP <=> ADP + GDP | cytoplasm | 2.7.4.8 | BUE77_RS07630 or gmk or LACJE0001_RS01065 or LACJE0001_RS02230 or LACJE0001_RS02230 or LACJE0001_RS01065 or BUE77_RS07630 or gmk | -
GMP Reductase | GMP + 2 proton + Nicotinamide adenine dinucleotide phosphate - reduced => IMP + Nicotinamide adenine dinucleotide phosphate + Ammonium | cytoplasm | 1.7.1.7 | 596325.3.1047.peg | -
IMP Dehydrogenase | Water + IMP + Nicotinamide adenine dinucleotide => proton + Nicotinamide adenine dinucleotide - reduced + Xanthosine 5-phosphate | cytoplasm | 1.1.1.205 | 596325.3.174_19.peg | -
GMP Synthase | ATP + L-glutamine + Water + Xanthosine 5-phosphate => AMP + L-glutamate + GMP + 2 proton + Diphosphate | cytoplasm | 6.3.5.2 | 596325.3.245_17.peg | -

Genes: LACJE0001_RS04255, BUE77_RS02095, 596325.3.726_17.peg, BUE77_RS01975, LACJE0001_RS03705, LACJE0001_RS02795, BUE77_RS03065, coaE, LACJE0001_RS06760, LACJE0001_RS04505, BUE77_RS05815, 596325.3.1046.peg, LACJE0001_RS00920, LACJE0001_RS03090, WP_006585063.1, cmk, LACJE0001_RS04180, LACJE0001_RS01230, add, LACJE0001_RS05605, LACJE0001_RS05600, BUE77_RS00920, BUE77_RS00915, LACJE0001_RS01065, LACJE0001_RS02230, gmk, BUE77_RS07630, LACJE0001_RS05040, BUE77_RS03350, tmk, BUE77_RS06095, LACJE0001_RS07950, 596325.3.1047.peg, 596325.3.245_17.peg, LACJE0001_RS00830, LACJE0001_RS03020, LACJE0001_RS04305, BUE77_RS05595, BUE77_RS02835, 596325.3.174_19.peg, mutM, LACJE0001_RS05875, ndk, 596325.3.1134_16.peg, BUE77_RS06975, LACJE0001_RS07080, 596325.3.346_20.peg

Subsystem: Nucleotide interconversion